One subsystem of AGORA2 Mageeibacillus indolicus UPII9 5, a genome-scale metabolic model of Mageeibacillus indolicus UPII9 5, version 2.01: 77 reactions and 8 genes.
Reactions are grouped by the subsystem they have in other AGORA2 strains.

1. 3-oxoacyl-[acyl-carrier-protein] reductase (n-C10:0), EC 1.1.1.100
   3-Oxodecanoyl-[acyl-carrier protein] + proton + Nicotinamide adenine dinucleotide phosphate - reduced <-> (R)-3-Hydroxydecanoyl-[acyl-carrier protein] + Nicotinamide adenine dinucleotide phosphate  (cytoplasm)
   Genes: HMPREF0868_RS02360 or HMPREF0868_RS04015

2. 10-methyl-3-oxo-undecanoyl-ACPNADP+ oxidoreductase, EC 1.1.1.100
   10-methyl-3-oxo-undecanoyl-ACP + proton + Nicotinamide adenine dinucleotide phosphate - reduced <-> 10-methyl-3-hydroxy-undecanoyl-ACP + Nicotinamide adenine dinucleotide phosphate  (cytoplasm)
   Genes: HMPREF0868_RS02360 or HMPREF0868_RS04015

3. 3-oxoacyl-[acyl-carrier-protein] reductase (n-C12:0), EC 1.1.1.100
   3-Oxododecanoyl-[acyl-carrier protein] + proton + Nicotinamide adenine dinucleotide phosphate - reduced <-> (R)-3-Hydroxydodecanoyl-[acyl-carrier protein] + Nicotinamide adenine dinucleotide phosphate  (cytoplasm)
   Genes: HMPREF0868_RS02360 or HMPREF0868_RS04015

4. 12-methyl-3-oxo-tridecanoyl-ACPNADP+ oxidoreductase, EC 1.1.1.100
   12-methyl-3-oxo-tridecanoyl-ACP + proton + Nicotinamide adenine dinucleotide phosphate - reduced <-> 12-methyl-3-hydroxy-tridecanoyl-ACP + Nicotinamide adenine dinucleotide phosphate  (cytoplasm)
   Genes: HMPREF0868_RS04015 or HMPREF0868_RS02360

5. 3-oxoacyl-[acyl-carrier-protein] reductase (n-C14:0), EC 1.1.1.100
   3-Oxotetradecanoyl-[acyl-carrier protein] + proton + Nicotinamide adenine dinucleotide phosphate - reduced <-> (R)-3-Hydroxytetradecanoyl-[acyl-carrier protein] + Nicotinamide adenine dinucleotide phosphate  (cytoplasm)
   Genes: HMPREF0868_RS04015 or HMPREF0868_RS02360

6. 14-methyl-3-oxo-pentadecanoyl-ACPNADP+ oxidoreductase, EC 1.1.1.100
   14-methyl-3-oxo-pentadecanoyl-ACP + proton + Nicotinamide adenine dinucleotide phosphate - reduced <-> 14-methyl-3-hydroxy-pentadecanoyl-ACP + Nicotinamide adenine dinucleotide phosphate  (cytoplasm)
   Genes: HMPREF0868_RS04015 or HMPREF0868_RS02360

7. 3-oxoacyl-[acyl-carrier-protein] reductase (n-C16:0), EC 1.1.1.100
   3-Oxohexadecanoyl-[acyl-carrier protein] + proton + Nicotinamide adenine dinucleotide phosphate - reduced <-> R-3-hydroxypalmitoyl-[acyl-carrier protein] + Nicotinamide adenine dinucleotide phosphate  (cytoplasm)
   Genes: HMPREF0868_RS04015 or HMPREF0868_RS02360

8. 3-oxoacyl-[acyl-carrier-protein] reductase (n-C18:0), EC 1.1.1.100
   3-Oxooctadecanoyl-[acyl-carrier protein] + proton + Nicotinamide adenine dinucleotide phosphate - reduced <-> (R)-3-Hydroxyoctadecanoyl-[acyl-carrier protein] + Nicotinamide adenine dinucleotide phosphate  (cytoplasm)
   Genes: HMPREF0868_RS02360 or HMPREF0868_RS04015

9. 3-oxoacyl-[acyl-carrier-protein] reductase (n-C4:0), EC 1.1.1.100
   Acetoacetyl-ACP + proton + Nicotinamide adenine dinucleotide phosphate - reduced <-> (3R)-3-Hydroxyacyl-[acyl-carrier protein] + Nicotinamide adenine dinucleotide phosphate  (cytoplasm)
   Genes: HMPREF0868_RS04015 or HMPREF0868_RS02360

10. 4-methyl-3-oxo-pentanoyl-ACPNADP+ oxidoreductase, EC 1.1.1.100
   4-methyl-3-oxo-pentanoyl-ACP + proton + Nicotinamide adenine dinucleotide phosphate - reduced <-> 4-methyl-3-hydroxy-pentanoyl-ACP + Nicotinamide adenine dinucleotide phosphate  (cytoplasm)
   Genes: HMPREF0868_RS04015 or HMPREF0868_RS02360

11. 3-oxoacyl-[acyl-carrier-protein] reductase (n-C6:0), EC 1.1.1.100
   3-Oxohexanoyl-[acyl-carrier protein] + proton + Nicotinamide adenine dinucleotide phosphate - reduced <-> (R)-3-Hydroxyhexanoyl-[acyl-carrier protein] + Nicotinamide adenine dinucleotide phosphate  (cytoplasm)
   Genes: HMPREF0868_RS04015 or HMPREF0868_RS02360

12. 6-methyl-3-oxo-heptanoyl-ACPNADP+ oxidoreductase, EC 1.1.1.100
   6-methyl-3-oxo-heptanoyl-ACP + proton + Nicotinamide adenine dinucleotide phosphate - reduced <-> 6-methyl-3-hydroxy-heptanoyl-ACP + Nicotinamide adenine dinucleotide phosphate  (cytoplasm)
   Genes: HMPREF0868_RS04015 or HMPREF0868_RS02360

13. 3-oxoacyl-[acyl-carrier-protein] reductase (n-C8:0), EC 1.1.1.100
   3-Oxooctanoyl-[acyl-carrier protein] + proton + Nicotinamide adenine dinucleotide phosphate - reduced <-> (R)-3-Hydroxyoctanoyl-[acyl-carrier protein] + Nicotinamide adenine dinucleotide phosphate  (cytoplasm)
   Genes: HMPREF0868_RS02360 or HMPREF0868_RS04015

14. 8-methyl-3-oxo-nonanoyl-ACPNADP+ oxidoreductase, EC 1.1.1.100
   8-methyl-3-oxo-nonanoyl-ACP + proton + Nicotinamide adenine dinucleotide phosphate - reduced <-> 8-methyl-3-hydroxy-nonanoyl-ACP + Nicotinamide adenine dinucleotide phosphate  (cytoplasm)
   Genes: HMPREF0868_RS04015 or HMPREF0868_RS02360

15. 3-methylbutanoyl-ACPmalonyl-[acyl-carrier-protein] C-acyltransferase (decarboxylating), EC 2.3.1.41
   3-methylbutanoyl-ACP,isovaleryl-ACP + proton + Malonyl-[acyl-carrier protein] -> 5-methyl-3-oxo-hexanoyl-ACP + acyl carrier protein + Carbon dioxide  (cytoplasm)

16. 5-methyl-3-oxo-hexanoyl-ACPNADP+ oxidoreductase, EC 1.1.1.100
   5-methyl-3-oxo-hexanoyl-ACP + proton + Nicotinamide adenine dinucleotide phosphate - reduced <-> 5-methyl-3-hydroxy-hexanoyl-ACP + Nicotinamide adenine dinucleotide phosphate  (cytoplasm)
   Genes: HMPREF0868_RS04015 or HMPREF0868_RS02360

17. 5-methyl-3-hydroxy-hexanoyl-ACP hydro-lyase, EC 4.2.1.59
   5-methyl-3-hydroxy-hexanoyl-ACP -> 5-methyl-trans-hex-2-enoyl-ACP + Water  (cytoplasm)

18. 5mthex2eACP[c][e]:nad[c]P+ oxidoreductase (A-specific), EC 1.3.1.10
   5-methyl-trans-hex-2-enoyl-ACP + proton + Nicotinamide adenine dinucleotide phosphate - reduced -> 5-methyl-hexanoyl-ACP + Nicotinamide adenine dinucleotide phosphate  (cytoplasm)

19. 5-methyl-hexanoyl-ACPmalonyl-[acyl-carrier-protein] C-acyltransferase (decarboxylating), EC 2.3.1.41
   5-methyl-hexanoyl-ACP + proton + Malonyl-[acyl-carrier protein] -> 7-methyl-3-oxo-octanoyl-ACP + acyl carrier protein + Carbon dioxide  (cytoplasm)

20. 7-methyl-3-oxo-octanoyl-ACPNADP+ oxidoreductase, EC 1.1.1.100
   7-methyl-3-oxo-octanoyl-ACP + proton + Nicotinamide adenine dinucleotide phosphate - reduced <-> 7-methyl-3-hydroxy-octanoyl-ACP + Nicotinamide adenine dinucleotide phosphate  (cytoplasm)
   Genes: HMPREF0868_RS02360 or HMPREF0868_RS04015

21. 7-methyl-3-hydroxy-octanoyl-ACP hydro-lyase, EC 4.2.1.59
   7-methyl-3-hydroxy-octanoyl-ACP -> 7-methyl-trans-oct-2-enoyl-ACP + Water  (cytoplasm)

22. 7-methyl-trans-oct-2-enoyl-ACPNAD+ oxidoreductase (A-specific), EC 1.3.1.9
   7-methyl-trans-oct-2-enoyl-ACP + proton + Nicotinamide adenine dinucleotide - reduced -> 7-methyl-octanoyl-ACP + Nicotinamide adenine dinucleotide  (cytoplasm)

23. 7-methyl-octanoyl-ACPmalonyl-[acyl-carrier-protein] C-acyltransferase (decarboxylating), EC 2.3.1.41
   7-methyl-octanoyl-ACP + proton + Malonyl-[acyl-carrier protein] -> 9-methyl-3-oxo-decanoyl-ACP + acyl carrier protein + Carbon dioxide  (cytoplasm)

24. 9-methyl-3-oxo-decanoyl-ACPNADP+ oxidoreductase, EC 1.1.1.100
   9-methyl-3-oxo-decanoyl-ACP + proton + Nicotinamide adenine dinucleotide phosphate - reduced <-> 9-methyl-3-hydroxy-decanoyl-ACP + Nicotinamide adenine dinucleotide phosphate  (cytoplasm)
   Genes: HMPREF0868_RS04015 or HMPREF0868_RS02360

25. 9-methyl-3-hydroxy-decanoyl-ACP hydro-lyase, EC 4.2.1.59
   9-methyl-3-hydroxy-decanoyl-ACP -> 9-methyl-trans-dec-2-enoyl-ACP + Water  (cytoplasm)

26. 9-methyl-trans-dec-2-enoyl-ACPNAD+ oxidoreductase (A-specific), EC 1.3.1.9
   9-methyl-trans-dec-2-enoyl-ACP + proton + Nicotinamide adenine dinucleotide - reduced -> 9-methyl-decanoyl-ACP + Nicotinamide adenine dinucleotide  (cytoplasm)

27. 9-methyl-decanoyl-ACPmalonyl-[acyl-carrier-protein] C-acyltransferase (decarboxylating), EC 2.3.1.41
   9-methyl-decanoyl-ACP + proton + Malonyl-[acyl-carrier protein] -> 11-methyl-3-oxo-dodecanoyl-ACP + acyl carrier protein + Carbon dioxide  (cytoplasm)

28. 11-methyl-3-oxo-dodecanoyl-ACPNADP+ oxidoreductase, EC 1.1.1.100
   11-methyl-3-oxo-dodecanoyl-ACP + proton + Nicotinamide adenine dinucleotide phosphate - reduced <-> 11-methyl-3-hydroxy-dodecanoyl-ACP + Nicotinamide adenine dinucleotide phosphate  (cytoplasm)
   Genes: HMPREF0868_RS04015 or HMPREF0868_RS02360

29. 11-methyl-3-hydroxy-dodecanoyl-ACP hydro-lyase, EC 4.2.1.59
   11-methyl-3-hydroxy-dodecanoyl-ACP -> 11-methyl-trans-dodec-2-enoyl-ACP + Water  (cytoplasm)

30. 11-methyl-trans-dodec-2-enoyl-ACPNAD+ oxidoreductase (A-specific), EC 1.3.1.9
   11-methyl-trans-dodec-2-enoyl-ACP + proton + Nicotinamide adenine dinucleotide - reduced -> 11-methyl-dodecanoyl-ACP + Nicotinamide adenine dinucleotide  (cytoplasm)

31. 11-methyl-dodecanoyl-ACPmalonyl-[acyl-carrier-protein] C-acyltransferase (decarboxylating), EC 2.3.1.41
   11-methyl-dodecanoyl-ACP + proton + Malonyl-[acyl-carrier protein] -> 13-methyl-3-oxo-tetra-decanoyl-ACP + acyl carrier protein + Carbon dioxide  (cytoplasm)

32. 13-methyl-3-oxo-tetra-decanoyl-ACPNADP+ oxidoreductase, EC 1.1.1.100
   13-methyl-3-oxo-tetra-decanoyl-ACP + proton + Nicotinamide adenine dinucleotide phosphate - reduced <-> 13-methyl-3-hydroxy-tetra-decanoyl-ACP + Nicotinamide adenine dinucleotide phosphate  (cytoplasm)
   Genes: HMPREF0868_RS02360 or HMPREF0868_RS04015

33. 13-methyl-3-hydroxy-tetra-decanoyl-ACP hydro-lyase, EC 4.2.1.59
   13-methyl-3-hydroxy-tetra-decanoyl-ACP -> 13-methyl-trans-tetra-dec-2-enoyl-ACP + Water  (cytoplasm)

34. 13-methyl-trans-tetra-dec-2-enoyl-ACPNAD+ oxidoreductase (A-specific), EC 1.3.1.9
   13-methyl-trans-tetra-dec-2-enoyl-ACP + proton + Nicotinamide adenine dinucleotide - reduced -> 13-methyl-tetra-decanoyl-ACP + Nicotinamide adenine dinucleotide  (cytoplasm)

35. 13-methyl-tetra-decanoyl-ACPmalonyl-[acyl-carrier-protein] C-acyltransferase (decarboxylating), EC 2.3.1.41
   13-methyl-tetra-decanoyl-ACP + proton + Malonyl-[acyl-carrier protein] -> 15-methyl-3-oxo-hexa-decanoyl-ACP + acyl carrier protein + Carbon dioxide  (cytoplasm)

36. 15-methyl-3-oxo-hexa-decanoyl-ACPNADP+ oxidoreductase, EC 1.1.1.100
   15-methyl-3-oxo-hexa-decanoyl-ACP + proton + Nicotinamide adenine dinucleotide phosphate - reduced <-> 15-methyl-3-hydroxy-hexa-decanoyl-ACP + Nicotinamide adenine dinucleotide phosphate  (cytoplasm)
   Genes: HMPREF0868_RS04015 or HMPREF0868_RS02360

37. 15-methyl-3-hydroxy-hexa-decanoyl-ACP hydro-lyase, EC 4.2.1.59
   15-methyl-3-hydroxy-hexa-decanoyl-ACP -> 15-methyl-trans-hexa-dec-2-enoyl-ACP + Water  (cytoplasm)

38. 15mtpalm2eACP[c][e]:nad[c]P+ oxidoreductase (A-specific), EC 1.3.1.10
   15-methyl-trans-hexa-dec-2-enoyl-ACP + proton + Nicotinamide adenine dinucleotide phosphate - reduced -> 15-methyl-hexa-decanoyl-ACP + Nicotinamide adenine dinucleotide phosphate  (cytoplasm)

39. acyl-[acyl-carrier-protein] synthetase  (n-C14:1), EC 6.2.1.20
   acyl carrier protein + ATP + tetradecenoate (n-C14:1) -> AMP + Diphosphate + cis-tetradec-7-enoyl-[acyl-carrier protein] (n-C14:1)  (cytoplasm)
   Genes: HMPREF0868_RS05175

40. acyl-[acyl-carrier-protein] synthetase  (n-C16:1)
   acyl carrier protein + ATP + Hexadecenoate (n-C16:1) -> AMP + cis-hexadec-9-enoyl-[acyl-carrier protein] (n-C16:1) + Diphosphate  (cytoplasm)
   Genes: HMPREF0868_RS05175

41. acyl-[acyl-carrier-protein] synthetase  (n-C12:0), EC 6.2.1.20
   acyl carrier protein + ATP + laurate -> AMP + Dodecanoyl-ACP (n-C12:0ACP) + Diphosphate  (cytoplasm)
   Genes: HMPREF0868_RS05175

42. acyl-[acyl-carrier-protein] synthetase  (n-C10:0), EC 6.2.1.20
   acyl carrier protein + ATP + Decanoate (n-C10:0) -> AMP + Decanoyl-ACP (n-C10:0ACP) + Diphosphate  (cytoplasm)
   Genes: HMPREF0868_RS05175

43. 4-methyl-3-oxo-hexanoyl-ACPmalonyl-[acyl-carrier-protein] C-acyltransferase (decarboxylating), EC 2.3.1.41
   2-methylbutanoyl-ACP,2-methylbutyryl-ACP + proton + Malonyl-[acyl-carrier protein] -> 4-methyl-3-oxo-hexanoyl-ACP + acyl carrier protein + Carbon dioxide  (cytoplasm)

44. 4-methyl-3-oxo-hexanoyl-ACPNADP+ oxidoreductase, EC 1.1.1.100
   4-methyl-3-oxo-hexanoyl-ACP + proton + Nicotinamide adenine dinucleotide phosphate - reduced <-> 4-methyl-3-hydroxy-hexanoyl-ACP + Nicotinamide adenine dinucleotide phosphate  (cytoplasm)
   Genes: HMPREF0868_RS02360 or HMPREF0868_RS04015

45. 4-methyl-3-hydroxy-hexanoyl-ACP hydro-lyase, EC 4.2.1.59
   4-methyl-3-hydroxy-hexanoyl-ACP -> 4-methyl-trans-hex-2-enoyl-ACP + Water  (cytoplasm)

46. 4mthex2eACP[c][e]:nad[c]P+ oxidoreductase (A-specific), EC 1.3.1.10
   4-methyl-trans-hex-2-enoyl-ACP + proton + Nicotinamide adenine dinucleotide phosphate - reduced -> 4-methyl-hexanoyl-ACP + Nicotinamide adenine dinucleotide phosphate  (cytoplasm)

47. 4-methyl-hexanoyl-ACPmalonyl-[acyl-carrier-protein] C-acyltransferase (decarboxylating), EC 2.3.1.41
   4-methyl-hexanoyl-ACP + proton + Malonyl-[acyl-carrier protein] -> 6-methyl-3-oxo-octanoyl-ACP + acyl carrier protein + Carbon dioxide  (cytoplasm)

48. 6-methyl-3-oxo-octanoyl-ACPNADP+ oxidoreductase, EC 1.1.1.100
   6-methyl-3-oxo-octanoyl-ACP + proton + Nicotinamide adenine dinucleotide phosphate - reduced <-> 6-methyl-3-hydroxy-octanoyl-ACP + Nicotinamide adenine dinucleotide phosphate  (cytoplasm)
   Genes: HMPREF0868_RS02360 or HMPREF0868_RS04015

49. 6-methyl-3-hydroxy-octanoyl-ACP hydro-lyase, EC 4.2.1.59
   6-methyl-3-hydroxy-octanoyl-ACP -> 6-methyl-trans-oct-2-enoyl-ACP + Water  (cytoplasm)

50. 6-methyl-trans-oct-2-enoyl-ACPNAD+ oxidoreductase (A-specific), EC 1.3.1.9
   6-methyl-trans-oct-2-enoyl-ACP + proton + Nicotinamide adenine dinucleotide - reduced -> 6-methyl-octanoyl-ACP + Nicotinamide adenine dinucleotide  (cytoplasm)

51. 6-methyl-octanoyl-ACPmalonyl-[acyl-carrier-protein] C-acyltransferase (decarboxylating), EC 2.3.1.41
   6-methyl-octanoyl-ACP + proton + Malonyl-[acyl-carrier protein] -> 8-methyl-3-oxo-decanoyl-ACP + acyl carrier protein + Carbon dioxide  (cytoplasm)

52. 8-methyl-3-oxo-decanoyl-ACPNADP+ oxidoreductase, EC 1.1.1.100
   8-methyl-3-oxo-decanoyl-ACP + proton + Nicotinamide adenine dinucleotide phosphate - reduced <-> 8-methyl-3-hydroxy-decanoyl-ACP + Nicotinamide adenine dinucleotide phosphate  (cytoplasm)
   Genes: HMPREF0868_RS02360 or HMPREF0868_RS04015

53. 8-methyl-3-hydroxy-decanoyl-ACP hydro-lyase, EC 4.2.1.59
   8-methyl-3-hydroxy-decanoyl-ACP -> 8-methyl-trans-dec-2-enoyl-ACP + Water  (cytoplasm)

54. 8-methyl-trans-dec-2-enoyl-ACPNAD+ oxidoreductase (A-specific), EC 1.3.1.9
   8-methyl-trans-dec-2-enoyl-ACP + proton + Nicotinamide adenine dinucleotide - reduced -> 8-methyl-decanoyl-ACP + Nicotinamide adenine dinucleotide  (cytoplasm)

55. 8-methyl-decanoyl-ACPmalonyl-[acyl-carrier-protein] C-acyltransferase (decarboxylating), EC 2.3.1.41
   8-methyl-decanoyl-ACP + proton + Malonyl-[acyl-carrier protein] -> 10-methyl-3-oxo-dodecanoyl-ACP + acyl carrier protein + Carbon dioxide  (cytoplasm)

56. 10-methyl-3-oxo-dodecanoyl-ACPNADP+ oxidoreductase, EC 1.1.1.100
   10-methyl-3-oxo-dodecanoyl-ACP + proton + Nicotinamide adenine dinucleotide phosphate - reduced <-> 10-methyl-3-hydroxy-dodecanoyl-ACP + Nicotinamide adenine dinucleotide phosphate  (cytoplasm)
   Genes: HMPREF0868_RS04015 or HMPREF0868_RS02360

57. 10-methyl-3-hydroxy-dodecanoyl-ACP hydro-lyase, EC 4.2.1.59
   10-methyl-3-hydroxy-dodecanoyl-ACP -> 10-methyl-trans-dodec-2-enoyl-ACP + Water  (cytoplasm)

58. 10mtddec2eACP[c][e]:nad[c]P+ oxidoreductase (A-specific), EC 1.3.1.10
   10-methyl-trans-dodec-2-enoyl-ACP + proton + Nicotinamide adenine dinucleotide phosphate - reduced -> 10-methyl-dodecanoyl-ACP + Nicotinamide adenine dinucleotide phosphate  (cytoplasm)

59. 10-methyl-dodecanoyl-ACPmalonyl-[acyl-carrier-protein] C-acyltransferase (decarboxylating), EC 2.3.1.41
   10-methyl-dodecanoyl-ACP + proton + Malonyl-[acyl-carrier protein] -> 12-methyl-3-oxo-tetra-decanoyl-ACP + acyl carrier protein + Carbon dioxide  (cytoplasm)

60. 12-methyl-3-oxo-tetra-decanoyl-ACPNADP+ oxidoreductase, EC 1.1.1.100
   12-methyl-3-oxo-tetra-decanoyl-ACP + proton + Nicotinamide adenine dinucleotide phosphate - reduced <-> 12-methyl-3-hydroxy-tetra-decanoyl-ACP + Nicotinamide adenine dinucleotide phosphate  (cytoplasm)
   Genes: HMPREF0868_RS04015 or HMPREF0868_RS02360

61. 12-methyl-3-hydroxy-tetra-decanoyl-ACP hydro-lyase, EC 4.2.1.59
   12-methyl-3-hydroxy-tetra-decanoyl-ACP -> 12-methyl-trans-tetra-dec-2-enoyl-ACP + Water  (cytoplasm)

62. 12-methyl-trans-tetra-dec-2-enoyl-ACPNAD+ oxidoreductase (A-specific), EC 1.3.1.9
   12-methyl-trans-tetra-dec-2-enoyl-ACP + proton + Nicotinamide adenine dinucleotide - reduced -> 12-methyl-tetra-decanoyl-ACP + Nicotinamide adenine dinucleotide  (cytoplasm)

63. 12-methyl-tetra-decanoyl-ACPmalonyl-[acyl-carrier-protein] C-acyltransferase (decarboxylating), EC 2.3.1.41
   12-methyl-tetra-decanoyl-ACP + proton + Malonyl-[acyl-carrier protein] -> 14-methyl-3-oxo-hexa-decanoyl-ACP + acyl carrier protein + Carbon dioxide  (cytoplasm)

64. 14-methyl-3-oxo-hexa-decanoyl-ACPNADP+ oxidoreductase, EC 1.1.1.100
   14-methyl-3-oxo-hexa-decanoyl-ACP + proton + Nicotinamide adenine dinucleotide phosphate - reduced <-> 14-methyl-3-hydroxy-hexa-decanoyl-ACP + Nicotinamide adenine dinucleotide phosphate  (cytoplasm)
   Genes: HMPREF0868_RS04015 or HMPREF0868_RS02360

65. 14-methyl-3-hydroxy-hexa-decanoyl-ACP hydro-lyase, EC 4.2.1.59
   14-methyl-3-hydroxy-hexa-decanoyl-ACP -> 14-methyl-trans-hexa-dec-2-enoyl-ACP + Water  (cytoplasm)

66. 14mtpalm2eACP[c][e]:nad[c]P+ oxidoreductase (A-specific), EC 1.3.1.10
   14-methyl-trans-hexa-dec-2-enoyl-ACP + proton + Nicotinamide adenine dinucleotide phosphate - reduced -> 14-methyl-hexa-decanoyl-ACP + Nicotinamide adenine dinucleotide phosphate  (cytoplasm)

67. Fatty-Acid- Coenzyme A Ligase (Tetradecanoate), EC 6.2.1.3
   ATP + Coenzyme A + tetradecanoate (n-C14:0) -> AMP + Diphosphate + Tetradecanoyl-CoA (n-C14:0CoA)  (cytoplasm)
   Genes: HMPREF0868_RS07130 or HMPREF0868_RS06285 or HMPREF0868_RS06810 or HMPREF0868_RS02855 or HMPREF0868_RS05405

68. C160 Fatty Acid Activation, EC 6.2.1.3
   ATP + Coenzyme A + Hexadecanoate (n-C16:0) -> AMP + Palmitoyl-CoA (n-C16:0CoA) + Diphosphate  (cytoplasm)
   Genes: HMPREF0868_RS07130 or HMPREF0868_RS02855 or HMPREF0868_RS06810 or HMPREF0868_RS06285 or HMPREF0868_RS05405

69. Fatty-Acid- Coenzyme A Ligase (Hexadecenoate)
   ATP + Coenzyme A + Hexadecenoate (n-C16:1) <-> AMP + Hexadecenoyl-CoA (n-C16:1CoA) + Diphosphate  (cytoplasm)
   Genes: HMPREF0868_RS07130 or HMPREF0868_RS05405 or HMPREF0868_RS06810 or HMPREF0868_RS06285 or HMPREF0868_RS02855

70. C180 Fatty Acid Activation, EC 6.2.1.3
   ATP + Coenzyme A + octadecanoate (n-C18:0) -> AMP + Diphosphate + Stearoyl-CoA (n-C18:0CoA)  (cytoplasm)
   Genes: HMPREF0868_RS07130 or HMPREF0868_RS05405 or HMPREF0868_RS06810 or HMPREF0868_RS02855 or HMPREF0868_RS06285

71. C181 Fatty Acid Activation, EC 6.2.1.3
   ATP + Coenzyme A + octadecenoate (n-C18:1) -> AMP + Octadecenoyl-CoA (n-C18:1CoA) + Diphosphate  (cytoplasm)
   Genes: HMPREF0868_RS06810 or HMPREF0868_RS02855 or HMPREF0868_RS06285 or HMPREF0868_RS05405 or HMPREF0868_RS07130

72. fatty-acid--CoA ligase (ANTEISO15), EC 6.2.1.3
   ATP + Coenzyme A + Fatty acid (Anteiso-C15:0) <-> fa4coa,Anteiso-C15:0 CoA Anteisopentadecanoyl-CoA + AMP + Diphosphate  (cytoplasm)
   Genes: HMPREF0868_RS06810 or HMPREF0868_RS02855 or HMPREF0868_RS06285 or HMPREF0868_RS05405 or HMPREF0868_RS07130

73. fatty-acid--CoA ligase (ANTEISO17), EC 6.2.1.3
   ATP + Coenzyme A + Fatty acid (Anteiso-C17:0) <-> fa12coa,Anteiso-C17:0 CoA Anteisoheptadecanoyl-CoA + AMP + Diphosphate  (cytoplasm)
   Genes: HMPREF0868_RS06810 or HMPREF0868_RS02855 or HMPREF0868_RS06285 or HMPREF0868_RS05405 or HMPREF0868_RS07130

74. fatty-acid--CoA ligase (ISO14), EC 6.2.1.3
   ATP + Coenzyme A + Fatty acid (Iso-C14:0) <-> AMP + fa1coa,Iso-C14:0 CoA Isotetradecanoyl-CoA + Diphosphate  (cytoplasm)
   Genes: HMPREF0868_RS06810 or HMPREF0868_RS02855 or HMPREF0868_RS06285 or HMPREF0868_RS05405 or HMPREF0868_RS07130

75. fatty-acid--CoA ligase (ISO15), EC 6.2.1.3
   ATP + Coenzyme A + Fatty acid (Iso-C15:0) <-> AMP + fa3coa,Iso-C15:0 CoA Isopentadecanoyl-CoA + Diphosphate  (cytoplasm)
   Genes: HMPREF0868_RS07130 or HMPREF0868_RS05405 or HMPREF0868_RS06810 or HMPREF0868_RS02855 or HMPREF0868_RS06285

76. fatty-acid--CoA ligase (ISO16), EC 6.2.1.3
   ATP + Coenzyme A + Fatty acid (iso-C16:0) <-> AMP + fa6coa,Iso-C16:0 CoA Isohexadecanoyl-CoA + Diphosphate  (cytoplasm)
   Genes: HMPREF0868_RS07130 or HMPREF0868_RS02855 or HMPREF0868_RS06810 or HMPREF0868_RS06285 or HMPREF0868_RS05405

77. fatty-acid--CoA ligase (ISO17), EC 6.2.1.3
   ATP + Coenzyme A + Fatty acid (Iso-C17:0) <-> AMP + fa11coa, Iso-C17:0 CoA Isoheptadecanoyl-CoA + Diphosphate  (cytoplasm)
   Genes: HMPREF0868_RS06285 or HMPREF0868_RS06810 or HMPREF0868_RS02855 or HMPREF0868_RS05405 or HMPREF0868_RS07130

Subsystem: Fatty acid synthesis